One subsystem of PanModelwithfullOG (Yeast-Species-GEMs, pan), a genome-scale metabolic model of Saccharomyces cerevisiae S288C: 50 reactions and 131 genes (part 1 of 2).

1. (S)-lactate:ferricytochrome-c 2-oxidoreductase, EC 1.1.2.3
   (S)-lactate [cytoplasm] + 2 ferricytochrome c [mitochondrion] => 2 ferrocytochrome c [mitochondrion] + pyruvate [cytoplasm]
   Genes: (CYC7 [YEL039C] and CYB2 [YML054C]) or (CYC7 [YEL039C] and yHMPu5000034952_Citeromyces_siamensis@Seq_10981) or (yHAB134_Kazachstania_turicensis@Seq_5330 and CYB2 [YML054C]) or (yHAB134_Kazachstania_turicensis@Seq_5330 and yHMPu5000034952_Citeromyces_siamensis@Seq_10981)

2. pyruvate carboxylase, EC 6.4.1.1
   ATP + bicarbonate + pyruvate => ADP + H+ + oxaloacetate + phosphate  (cytoplasm)
   Genes: Metschnikowia_borealis@Seq_2711 or Metschnikowia_matae@Seq_1396 or Metschnikowia_matae@Seq_404 or Metschnikowia_matae_maris@Seq_3699 or PYC2 [YBR218C] or yHAB155_Kazachstania_spencerorum@Seq_5658 or yHAB159_Kazachstania_solicola@Seq_4114 or yHAB166_Kazachstania_yakushimaensis@Seq_5040 or yHAB166_Kazachstania_yakushimaensis@Seq_928 or yHMPu5000034631_Martiniozyma_abiesophila@Seq_4191 or yHMPu5000034631_Martiniozyma_abiesophila@Seq_6258 or yHMPu5000034655_Botryozyma_nematodophila@Seq_5483 or yHMPu5000034673_Blastobotrys_nivea@Seq_1024 or yHMPu5000034673_Blastobotrys_nivea@Seq_6066 or yHMPu5000034950_Citeromyces_hawaiiensis@Seq_359 or yHMPu5000034952_Citeromyces_siamensis@Seq_2785 or yHMPu5000035261_Candida_ponderosae@Seq_5303

3. malate dehydrogenase, cytoplasmic, EC 1.1.1.37
   (S)-malate + NAD <=> H+ + NADH + oxaloacetate  (cytoplasm)
   Genes: MDH2 [YOL126C]

4. phosphoenolpyruvate carboxykinase, EC 4.1.1.49
   ATP + oxaloacetate => ADP + CO2 + phosphoenolpyruvate  (cytoplasm)
   Genes: PCK1 [YKR097W] or yHMPu5000034950_Citeromyces_hawaiiensis@Seq_4544

5. pyruvate kinase, EC 2.7.1.40
   ADP + H+ + phosphoenolpyruvate => ATP + pyruvate  (cytoplasm)
   Genes: PYK2 [YOR347C] or yHMPu5000034952_Citeromyces_siamensis@Seq_522

6. acetyl-CoA synthetase nuclear, EC 6.2.1.1
   acetate + ATP + CoA => acetyl-CoA + AMP + diphosphate  (nucleus)
   Genes: Metschnikowia_ipomoeae@Seq_3027 or ACS1 [YAL054C] or yHAB159_Kazachstania_solicola@Seq_2359

7. homocitrate synthase, EC 2.3.3.14
   2-oxoglutarate + acetyl-CoA + H2O => CoA + H+ + homocitrate  (nucleus)
   Genes: Candida_sojae@Seq_1603 or Metschnikowia_borealis@Seq_1334 or Metschnikowia_borealis@Seq_3122 or Metschnikowia_ipomoeae@Seq_5077 or Saccharomyces_eubayanus@Seq_3892 or LYS21 [YDL131W] or yHMPu5000034604_Sporopachydermia_lactativora@Seq_3827 or yHMPu5000034631_Martiniozyma_abiesophila@Seq_12460 or yHMPu5000034665_Kodamaea_laetipori@Seq_1974 or yHMPu5000034665_Kodamaea_laetipori@Seq_3839 or yHMPu5000034670_Blastobotrys_proliferans@Seq_3381 or yHMPu5000034952_Citeromyces_siamensis@Seq_3768 or yHMPu5000034952_Citeromyces_siamensis@Seq_661

8. aldehyde dehydrogenase (acetylaldehyde, NAD), EC 1.2.1.5
   acetaldehyde + H2O + NAD => acetate + 2 H+ + NADH  (mitochondrion)
   Genes: ALD5 [YER073W] or yHAB134_Kazachstania_turicensis@Seq_2342 or yHAB158_Kazachstania_viticola@Seq_5305 or yHAB166_Kazachstania_yakushimaensis@Seq_248 or yHMPu5000034952_Citeromyces_siamensis@Seq_4262 or yHMPu5000034967_Candida_freyschussii@Seq_2194 or yHMPu5000034998_Cephaloascus_albidus@Seq_208 or yHMPu5000035018_Candida_canberraensis@Seq_585

9. acetyl-CoA synthetase, EC 6.2.1.1
   acetate + ATP + CoA => acetyl-CoA + AMP + diphosphate  (mitochondrion)
   Genes: Metschnikowia_ipomoeae@Seq_3027 or ACS1 [YAL054C] or yHAB159_Kazachstania_solicola@Seq_2359

10. 2-isopropylmalate synthase, EC 2.3.3.13
   3-methyl-2-oxobutanoate + acetyl-CoA + H2O => 2-isopropylmalate + CoA + H+  (mitochondrion)
   Genes: Metschnikowia_hamakuensis@Seq_5396 or LEU4 [YNL104C] or yHMPu5000034952_Citeromyces_siamensis@Seq_1682 or yHMPu5000035274_Wickerhamomyces_alni@Seq_3662 or yHMPu5000035703_Cyberlindnera_americana@Seq_448

11. acetyl-CoA C-acetyltransferase, EC 2.3.1.9
   2 acetyl-CoA <=> acetoacetyl-CoA + CoA  (mitochondrion)
   Genes: ERG10 [YPL028W] or yHAB159_Kazachstania_solicola@Seq_149 or yHMPu5000026142_Citeromyces_matritensis@Seq_4427 or yHMPu5000034947_Ambrosiozyma_philentoma@Seq_1116

12. acetyl-Coa carboxylase, EC 6.3.4.14, 6.4.1.2
   acetyl-CoA + ATP + bicarbonate => ADP + H+ + malonyl-CoA + phosphate  (mitochondrion)
   Genes: Lachancea_waltii@Seq_3717 or Lachancea_waltii@Seq_4666 or Metschnikowia_matae_maris@Seq_6856 or Metschnikowia_similis@Seq_4614 or ACC1 [YNR016C] or yHAB166_Kazachstania_yakushimaensis@Seq_5109 or yHMPu5000034673_Blastobotrys_nivea@Seq_5345 or yHMPu5000035261_Candida_ponderosae@Seq_1027 or yHMPu5000035274_Wickerhamomyces_alni@Seq_4787 or yHMPu5000035675_Kregervanrija_fluxuum@Seq_1711

13. acetyl-CoA hydrolase, EC 3.1.2.1
   acetyl-CoA + H2O => acetate + CoA + H+  (mitochondrion)
   Genes: ACH1 [YBL015W] or yHAB155_Kazachstania_spencerorum@Seq_2258 or yHMPu5000034673_Blastobotrys_nivea@Seq_5232 or yHMPu5000034946_Ambrosiozyma_oregonensis@Seq_350

14. succinyl-CoA:acetate CoA transferase, EC 3.1.2.1
   acetate + succinyl-CoA <=> acetyl-CoA + succinate  (mitochondrion)
   Genes: ACH1 [YBL015W] or yHAB155_Kazachstania_spencerorum@Seq_2258 or yHMPu5000034673_Blastobotrys_nivea@Seq_5232 or yHMPu5000034946_Ambrosiozyma_oregonensis@Seq_350

15. homocitrate synthase, EC 2.3.3.14
   2-oxoglutarate + acetyl-CoA + H2O => CoA + H+ + homocitrate  (mitochondrion)
   Genes: Candida_sojae@Seq_1603 or Metschnikowia_borealis@Seq_1334 or Metschnikowia_borealis@Seq_3122 or Metschnikowia_ipomoeae@Seq_5077 or Saccharomyces_eubayanus@Seq_3892 or LYS21 [YDL131W] or yHMPu5000034604_Sporopachydermia_lactativora@Seq_3827 or yHMPu5000034631_Martiniozyma_abiesophila@Seq_12460 or yHMPu5000034665_Kodamaea_laetipori@Seq_1974 or yHMPu5000034665_Kodamaea_laetipori@Seq_3839 or yHMPu5000034670_Blastobotrys_proliferans@Seq_3381 or yHMPu5000034952_Citeromyces_siamensis@Seq_3768 or yHMPu5000034952_Citeromyces_siamensis@Seq_661

16. aldehyde dehydrogenase (acetylaldehyde, NADP), EC 1.2.1.5
   acetaldehyde + H2O + NADP(+) => acetate + 2 H+ + NADPH  (mitochondrion)
   Genes: ALD5 [YER073W] or yHAB134_Kazachstania_turicensis@Seq_2342 or yHAB158_Kazachstania_viticola@Seq_5305 or yHAB166_Kazachstania_yakushimaensis@Seq_248 or yHMPu5000034952_Citeromyces_siamensis@Seq_4262 or yHMPu5000034967_Candida_freyschussii@Seq_2194 or yHMPu5000034998_Cephaloascus_albidus@Seq_208 or yHMPu5000035018_Candida_canberraensis@Seq_585

17. aldehyde dehydrogenase (indole-3-acetaldehyde, NAD), EC 1.2.1.5
   H2O + indol-3-ylacetaldehyde + NAD => 2 H+ + indole-3-acetate + NADH  (mitochondrion)
   Genes: ALD5 [YER073W] or yHAB134_Kazachstania_turicensis@Seq_2342 or yHAB158_Kazachstania_viticola@Seq_5305 or yHAB166_Kazachstania_yakushimaensis@Seq_248 or yHMPu5000034952_Citeromyces_siamensis@Seq_4262 or yHMPu5000034967_Candida_freyschussii@Seq_2194 or yHMPu5000034998_Cephaloascus_albidus@Seq_208 or yHMPu5000035018_Candida_canberraensis@Seq_585

18. aldehyde dehydrogenase (indole-3-acetaldehyde, NADP), EC 1.2.1.5
   H2O + indol-3-ylacetaldehyde + NADP(+) => 2 H+ + indole-3-acetate + NADPH  (mitochondrion)
   Genes: ALD5 [YER073W] or yHAB134_Kazachstania_turicensis@Seq_2342 or yHAB158_Kazachstania_viticola@Seq_5305 or yHAB166_Kazachstania_yakushimaensis@Seq_248 or yHMPu5000034952_Citeromyces_siamensis@Seq_4262 or yHMPu5000034967_Candida_freyschussii@Seq_2194 or yHMPu5000034998_Cephaloascus_albidus@Seq_208 or yHMPu5000035018_Candida_canberraensis@Seq_585

19. Aminobutyraldehyde dehydrogenase, EC 1.2.1.5
   4-aminobutanal + H2O + NAD => gamma-aminobutyrate + 2 H+ + NADH  (mitochondrion)
   Genes: ALD5 [YER073W] or yHAB134_Kazachstania_turicensis@Seq_2342 or yHAB158_Kazachstania_viticola@Seq_5305 or yHAB166_Kazachstania_yakushimaensis@Seq_248 or yHMPu5000034952_Citeromyces_siamensis@Seq_4262 or yHMPu5000034967_Candida_freyschussii@Seq_2194 or yHMPu5000034998_Cephaloascus_albidus@Seq_208 or yHMPu5000035018_Candida_canberraensis@Seq_585

20. fumarase, EC 4.2.1.2
   fumarate + H2O <=> (S)-malate  (mitochondrion)
   Genes: Metschnikowia_lockheadii@Seq_1491 or FUM1 [YPL262W] or yHAB155_Kazachstania_spencerorum@Seq_3898 or yHMPu5000034950_Citeromyces_hawaiiensis@Seq_4031 or yHMPu5000034952_Citeromyces_siamensis@Seq_5495 or yHMPu5000041840_Candida_wancherniae@Seq_4817

21. malate dehydrogenase, EC 1.1.1.37
   (S)-malate + NAD <=> H+ + NADH + oxaloacetate  (mitochondrion)
   Genes: MDH1 [YKL085W] or yHAB159_Kazachstania_solicola@Seq_2205

22. malic enzyme (NAD), EC 1.1.1.38
   (S)-malate + NAD => CO2 + NADH + pyruvate  (mitochondrion)
   Genes: MAE1 [YKL029C] or yHMPu5000034952_Citeromyces_siamensis@Seq_11886 or yHMPu5000035672_Phaffomyces_thermotolerans@Seq_1344

23. pyruvate dehydrogenase, EC 1.2.4.1, 1.8.1.4, 2.3.1.12
   CoA + NAD + pyruvate => acetyl-CoA + CO2 + NADH  (mitochondrion)
   Genes: (PDB1 [YBR221C] and Metschnikowia_hamakuensis@Seq_5752 and LPD1 [YFL018C] and PDX1 [YGR193C] and Saccharomycopsis_malanga@Seq_1991) or (PDB1 [YBR221C] and Metschnikowia_hamakuensis@Seq_5752 and LPD1 [YFL018C] and PDX1 [YGR193C] and LAT1 [YNL071W]) or (PDB1 [YBR221C] and Metschnikowia_hamakuensis@Seq_5752 and LPD1 [YFL018C] and PDX1 [YGR193C] and yHMPu5000034952_Citeromyces_siamensis@Seq_160) or (PDB1 [YBR221C] and Metschnikowia_hamakuensis@Seq_5752 and yHMPu5000034631_Martiniozyma_abiesophila@Seq_9182 and PDX1 [YGR193C] and Saccharomycopsis_malanga@Seq_1991) or (PDB1 [YBR221C] and Metschnikowia_hamakuensis@Seq_5752 and yHMPu5000034631_Martiniozyma_abiesophila@Seq_9182 and PDX1 [YGR193C] and LAT1 [YNL071W]) or (PDB1 [YBR221C] and Metschnikowia_hamakuensis@Seq_5752 and yHMPu5000034631_Martiniozyma_abiesophila@Seq_9182 and PDX1 [YGR193C] and yHMPu5000034952_Citeromyces_siamensis@Seq_160) or (PDB1 [YBR221C] and Metschnikowia_hamakuensis@Seq_5752 and yHMPu5000034952_Citeromyces_siamensis@Seq_5925 and PDX1 [YGR193C] and Saccharomycopsis_malanga@Seq_1991) or (PDB1 [YBR221C] and Metschnikowia_hamakuensis@Seq_5752 and yHMPu5000034952_Citeromyces_siamensis@Seq_5925 and PDX1 [YGR193C] and LAT1 [YNL071W]) or (PDB1 [YBR221C] and Metschnikowia_hamakuensis@Seq_5752 and yHMPu5000034952_Citeromyces_siamensis@Seq_5925 and PDX1 [YGR193C] and yHMPu5000034952_Citeromyces_siamensis@Seq_160) or (PDB1 [YBR221C] and Metschnikowia_hamakuensis@Seq_661 and LPD1 [YFL018C] and PDX1 [YGR193C] and Saccharomycopsis_malanga@Seq_1991) or (PDB1 [YBR221C] and Metschnikowia_hamakuensis@Seq_661 and LPD1 [YFL018C] and PDX1 [YGR193C] and LAT1 [YNL071W]) or (PDB1 [YBR221C] and Metschnikowia_hamakuensis@Seq_661 and LPD1 [YFL018C] and PDX1 [YGR193C] and yHMPu5000034952_Citeromyces_siamensis@Seq_160) or (PDB1 [YBR221C] and Metschnikowia_hamakuensis@Seq_661 and yHMPu5000034631_Martiniozyma_abiesophila@Seq_9182 and PDX1 [YGR193C] and Saccharomycopsis_malanga@Seq_1991) or (PDB1 [YBR221C] and Metschnikowia_hamakuensis@Seq_661 and yHMPu5000034631_Martiniozyma_abiesophila@Seq_9182 and PDX1 [YGR193C] and LAT1 [YNL071W]) or (PDB1 [YBR221C] and Metschnikowia_hamakuensis@Seq_661 and yHMPu5000034631_Martiniozyma_abiesophila@Seq_9182 and PDX1 [YGR193C] and yHMPu5000034952_Citeromyces_siamensis@Seq_160) or (PDB1 [YBR221C] and Metschnikowia_hamakuensis@Seq_661 and yHMPu5000034952_Citeromyces_siamensis@Seq_5925 and PDX1 [YGR193C] and Saccharomycopsis_malanga@Seq_1991) or (PDB1 [YBR221C] and Metschnikowia_hamakuensis@Seq_661 and yHMPu5000034952_Citeromyces_siamensis@Seq_5925 and PDX1 [YGR193C] and LAT1 [YNL071W]) or (PDB1 [YBR221C] and Metschnikowia_hamakuensis@Seq_661 and yHMPu5000034952_Citeromyces_siamensis@Seq_5925 and PDX1 [YGR193C] and yHMPu5000034952_Citeromyces_siamensis@Seq_160) or (PDB1 [YBR221C] and PDA1 [YER178W] and LPD1 [YFL018C] and PDX1 [YGR193C] and Saccharomycopsis_malanga@Seq_1991) or (PDB1 [YBR221C] and PDA1 [YER178W] and LPD1 [YFL018C] and PDX1 [YGR193C] and LAT1 [YNL071W]) or (PDB1 [YBR221C] and PDA1 [YER178W] and LPD1 [YFL018C] and PDX1 [YGR193C] and yHMPu5000034952_Citeromyces_siamensis@Seq_160) or (PDB1 [YBR221C] and PDA1 [YER178W] and yHMPu5000034631_Martiniozyma_abiesophila@Seq_9182 and PDX1 [YGR193C] and Saccharomycopsis_malanga@Seq_1991) or (PDB1 [YBR221C] and PDA1 [YER178W] and yHMPu5000034631_Martiniozyma_abiesophila@Seq_9182 and PDX1 [YGR193C] and LAT1 [YNL071W]) or (PDB1 [YBR221C] and PDA1 [YER178W] and yHMPu5000034631_Martiniozyma_abiesophila@Seq_9182 and PDX1 [YGR193C] and yHMPu5000034952_Citeromyces_siamensis@Seq_160) or (PDB1 [YBR221C] and PDA1 [YER178W] and yHMPu5000034952_Citeromyces_siamensis@Seq_5925 and PDX1 [YGR193C] and Saccharomycopsis_malanga@Seq_1991) or (PDB1 [YBR221C] and PDA1 [YER178W] and yHMPu5000034952_Citeromyces_siamensis@Seq_5925 and PDX1 [YGR193C] and LAT1 [YNL071W]) or (PDB1 [YBR221C] and PDA1 [YER178W] and yHMPu5000034952_Citeromyces_siamensis@Seq_5925 and PDX1 [YGR193C] and yHMPu5000034952_Citeromyces_siamensis@Seq_160) or (yHMPu5000034952_Citeromyces_siamensis@Seq_4503 and Metschnikowia_hamakuensis@Seq_5752 and LPD1 [YFL018C] and PDX1 [YGR193C] and Saccharomycopsis_malanga@Seq_1991) or (yHMPu5000034952_Citeromyces_siamensis@Seq_4503 and Metschnikowia_hamakuensis@Seq_5752 and LPD1 [YFL018C] and PDX1 [YGR193C] and LAT1 [YNL071W]) or (yHMPu5000034952_Citeromyces_siamensis@Seq_4503 and Metschnikowia_hamakuensis@Seq_5752 and LPD1 [YFL018C] and PDX1 [YGR193C] and yHMPu5000034952_Citeromyces_siamensis@Seq_160) or (yHMPu5000034952_Citeromyces_siamensis@Seq_4503 and Metschnikowia_hamakuensis@Seq_5752 and yHMPu5000034631_Martiniozyma_abiesophila@Seq_9182 and PDX1 [YGR193C] and Saccharomycopsis_malanga@Seq_1991) or (yHMPu5000034952_Citeromyces_siamensis@Seq_4503 and Metschnikowia_hamakuensis@Seq_5752 and yHMPu5000034631_Martiniozyma_abiesophila@Seq_9182 and PDX1 [YGR193C] and LAT1 [YNL071W]) or (yHMPu5000034952_Citeromyces_siamensis@Seq_4503 and Metschnikowia_hamakuensis@Seq_5752 and yHMPu5000034631_Martiniozyma_abiesophila@Seq_9182 and PDX1 [YGR193C] and yHMPu5000034952_Citeromyces_siamensis@Seq_160) or (yHMPu5000034952_Citeromyces_siamensis@Seq_4503 and Metschnikowia_hamakuensis@Seq_5752 and yHMPu5000034952_Citeromyces_siamensis@Seq_5925 and PDX1 [YGR193C] and Saccharomycopsis_malanga@Seq_1991) or (yHMPu5000034952_Citeromyces_siamensis@Seq_4503 and Metschnikowia_hamakuensis@Seq_5752 and yHMPu5000034952_Citeromyces_siamensis@Seq_5925 and PDX1 [YGR193C] and LAT1 [YNL071W]) or (yHMPu5000034952_Citeromyces_siamensis@Seq_4503 and Metschnikowia_hamakuensis@Seq_5752 and yHMPu5000034952_Citeromyces_siamensis@Seq_5925 and PDX1 [YGR193C] and yHMPu5000034952_Citeromyces_siamensis@Seq_160) or (yHMPu5000034952_Citeromyces_siamensis@Seq_4503 and Metschnikowia_hamakuensis@Seq_661 and LPD1 [YFL018C] and PDX1 [YGR193C] and Saccharomycopsis_malanga@Seq_1991) or (yHMPu5000034952_Citeromyces_siamensis@Seq_4503 and Metschnikowia_hamakuensis@Seq_661 and LPD1 [YFL018C] and PDX1 [YGR193C] and LAT1 [YNL071W]) or (yHMPu5000034952_Citeromyces_siamensis@Seq_4503 and Metschnikowia_hamakuensis@Seq_661 and LPD1 [YFL018C] and PDX1 [YGR193C] and yHMPu5000034952_Citeromyces_siamensis@Seq_160) or (yHMPu5000034952_Citeromyces_siamensis@Seq_4503 and Metschnikowia_hamakuensis@Seq_661 and yHMPu5000034631_Martiniozyma_abiesophila@Seq_9182 and PDX1 [YGR193C] and Saccharomycopsis_malanga@Seq_1991) or (yHMPu5000034952_Citeromyces_siamensis@Seq_4503 and Metschnikowia_hamakuensis@Seq_661 and yHMPu5000034631_Martiniozyma_abiesophila@Seq_9182 and PDX1 [YGR193C] and LAT1 [YNL071W]) or (yHMPu5000034952_Citeromyces_siamensis@Seq_4503 and Metschnikowia_hamakuensis@Seq_661 and yHMPu5000034631_Martiniozyma_abiesophila@Seq_9182 and PDX1 [YGR193C] and yHMPu5000034952_Citeromyces_siamensis@Seq_160) or (yHMPu5000034952_Citeromyces_siamensis@Seq_4503 and Metschnikowia_hamakuensis@Seq_661 and yHMPu5000034952_Citeromyces_siamensis@Seq_5925 and PDX1 [YGR193C] and Saccharomycopsis_malanga@Seq_1991) or (yHMPu5000034952_Citeromyces_siamensis@Seq_4503 and Metschnikowia_hamakuensis@Seq_661 and yHMPu5000034952_Citeromyces_siamensis@Seq_5925 and PDX1 [YGR193C] and LAT1 [YNL071W]) or (yHMPu5000034952_Citeromyces_siamensis@Seq_4503 and Metschnikowia_hamakuensis@Seq_661 and yHMPu5000034952_Citeromyces_siamensis@Seq_5925 and PDX1 [YGR193C] and yHMPu5000034952_Citeromyces_siamensis@Seq_160) or (yHMPu5000034952_Citeromyces_siamensis@Seq_4503 and PDA1 [YER178W] and LPD1 [YFL018C] and PDX1 [YGR193C] and Saccharomycopsis_malanga@Seq_1991) or (yHMPu5000034952_Citeromyces_siamensis@Seq_4503 and PDA1 [YER178W] and LPD1 [YFL018C] and PDX1 [YGR193C] and LAT1 [YNL071W]) or (yHMPu5000034952_Citeromyces_siamensis@Seq_4503 and PDA1 [YER178W] and LPD1 [YFL018C] and PDX1 [YGR193C] and yHMPu5000034952_Citeromyces_siamensis@Seq_160) or (yHMPu5000034952_Citeromyces_siamensis@Seq_4503 and PDA1 [YER178W] and yHMPu5000034631_Martiniozyma_abiesophila@Seq_9182 and PDX1 [YGR193C] and Saccharomycopsis_malanga@Seq_1991) or (yHMPu5000034952_Citeromyces_siamensis@Seq_4503 and PDA1 [YER178W] and yHMPu5000034631_Martiniozyma_abiesophila@Seq_9182 and PDX1 [YGR193C] and LAT1 [YNL071W]) or (yHMPu5000034952_Citeromyces_siamensis@Seq_4503 and PDA1 [YER178W] and yHMPu5000034631_Martiniozyma_abiesophila@Seq_9182 and PDX1 [YGR193C] and yHMPu5000034952_Citeromyces_siamensis@Seq_160) or (yHMPu5000034952_Citeromyces_siamensis@Seq_4503 and PDA1 [YER178W] and yHMPu5000034952_Citeromyces_siamensis@Seq_5925 and PDX1 [YGR193C] and Saccharomycopsis_malanga@Seq_1991) or (yHMPu5000034952_Citeromyces_siamensis@Seq_4503 and PDA1 [YER178W] and yHMPu5000034952_Citeromyces_siamensis@Seq_5925 and PDX1 [YGR193C] and LAT1 [YNL071W]) or (yHMPu5000034952_Citeromyces_siamensis@Seq_4503 and PDA1 [YER178W] and yHMPu5000034952_Citeromyces_siamensis@Seq_5925 and PDX1 [YGR193C] and yHMPu5000034952_Citeromyces_siamensis@Seq_160) or (yHMPu5000035675_Kregervanrija_fluxuum@Seq_1289 and Metschnikowia_hamakuensis@Seq_5752 and LPD1 [YFL018C] and PDX1 [YGR193C] and Saccharomycopsis_malanga@Seq_1991) or (yHMPu5000035675_Kregervanrija_fluxuum@Seq_1289 and Metschnikowia_hamakuensis@Seq_5752 and LPD1 [YFL018C] and PDX1 [YGR193C] and LAT1 [YNL071W]) or (yHMPu5000035675_Kregervanrija_fluxuum@Seq_1289 and Metschnikowia_hamakuensis@Seq_5752 and LPD1 [YFL018C] and PDX1 [YGR193C] and yHMPu5000034952_Citeromyces_siamensis@Seq_160) or (yHMPu5000035675_Kregervanrija_fluxuum@Seq_1289 and Metschnikowia_hamakuensis@Seq_5752 and yHMPu5000034631_Martiniozyma_abiesophila@Seq_9182 and PDX1 [YGR193C] and Saccharomycopsis_malanga@Seq_1991) or (yHMPu5000035675_Kregervanrija_fluxuum@Seq_1289 and Metschnikowia_hamakuensis@Seq_5752 and yHMPu5000034631_Martiniozyma_abiesophila@Seq_9182 and PDX1 [YGR193C] and LAT1 [YNL071W]) or (yHMPu5000035675_Kregervanrija_fluxuum@Seq_1289 and Metschnikowia_hamakuensis@Seq_5752 and yHMPu5000034631_Martiniozyma_abiesophila@Seq_9182 and PDX1 [YGR193C] and yHMPu5000034952_Citeromyces_siamensis@Seq_160) or (yHMPu5000035675_Kregervanrija_fluxuum@Seq_1289 and Metschnikowia_hamakuensis@Seq_5752 and yHMPu5000034952_Citeromyces_siamensis@Seq_5925 and PDX1 [YGR193C] and Saccharomycopsis_malanga@Seq_1991) or (yHMPu5000035675_Kregervanrija_fluxuum@Seq_1289 and Metschnikowia_hamakuensis@Seq_5752 and yHMPu5000034952_Citeromyces_siamensis@Seq_5925 and PDX1 [YGR193C] and LAT1 [YNL071W]) or (yHMPu5000035675_Kregervanrija_fluxuum@Seq_1289 and Metschnikowia_hamakuensis@Seq_5752 and yHMPu5000034952_Citeromyces_siamensis@Seq_5925 and PDX1 [YGR193C] and yHMPu5000034952_Citeromyces_siamensis@Seq_160) or (yHMPu5000035675_Kregervanrija_fluxuum@Seq_1289 and Metschnikowia_hamakuensis@Seq_661 and LPD1 [YFL018C] and PDX1 [YGR193C] and Saccharomycopsis_malanga@Seq_1991) or (yHMPu5000035675_Kregervanrija_fluxuum@Seq_1289 and Metschnikowia_hamakuensis@Seq_661 and LPD1 [YFL018C] and PDX1 [YGR193C] and LAT1 [YNL071W]) or (yHMPu5000035675_Kregervanrija_fluxuum@Seq_1289 and Metschnikowia_hamakuensis@Seq_661 and LPD1 [YFL018C] and PDX1 [YGR193C] and yHMPu5000034952_Citeromyces_siamensis@Seq_160) or (yHMPu5000035675_Kregervanrija_fluxuum@Seq_1289 and Metschnikowia_hamakuensis@Seq_661 and yHMPu5000034631_Martiniozyma_abiesophila@Seq_9182 and PDX1 [YGR193C] and Saccharomycopsis_malanga@Seq_1991) or (yHMPu5000035675_Kregervanrija_fluxuum@Seq_1289 and Metschnikowia_hamakuensis@Seq_661 and yHMPu5000034631_Martiniozyma_abiesophila@Seq_9182 and PDX1 [YGR193C] and LAT1 [YNL071W]) or (yHMPu5000035675_Kregervanrija_fluxuum@Seq_1289 and Metschnikowia_hamakuensis@Seq_661 and yHMPu5000034631_Martiniozyma_abiesophila@Seq_9182 and PDX1 [YGR193C] and yHMPu5000034952_Citeromyces_siamensis@Seq_160) or (yHMPu5000035675_Kregervanrija_fluxuum@Seq_1289 and Metschnikowia_hamakuensis@Seq_661 and yHMPu5000034952_Citeromyces_siamensis@Seq_5925 and PDX1 [YGR193C] and Saccharomycopsis_malanga@Seq_1991) or (yHMPu5000035675_Kregervanrija_fluxuum@Seq_1289 and Metschnikowia_hamakuensis@Seq_661 and yHMPu5000034952_Citeromyces_siamensis@Seq_5925 and PDX1 [YGR193C] and LAT1 [YNL071W]) or (yHMPu5000035675_Kregervanrija_fluxuum@Seq_1289 and Metschnikowia_hamakuensis@Seq_661 and yHMPu5000034952_Citeromyces_siamensis@Seq_5925 and PDX1 [YGR193C] and yHMPu5000034952_Citeromyces_siamensis@Seq_160) or (yHMPu5000035675_Kregervanrija_fluxuum@Seq_1289 and PDA1 [YER178W] and LPD1 [YFL018C] and PDX1 [YGR193C] and Saccharomycopsis_malanga@Seq_1991) or (yHMPu5000035675_Kregervanrija_fluxuum@Seq_1289 and PDA1 [YER178W] and LPD1 [YFL018C] and PDX1 [YGR193C] and LAT1 [YNL071W]) or (yHMPu5000035675_Kregervanrija_fluxuum@Seq_1289 and PDA1 [YER178W] and LPD1 [YFL018C] and PDX1 [YGR193C] and yHMPu5000034952_Citeromyces_siamensis@Seq_160) or (yHMPu5000035675_Kregervanrija_fluxuum@Seq_1289 and PDA1 [YER178W] and yHMPu5000034631_Martiniozyma_abiesophila@Seq_9182 and PDX1 [YGR193C] and Saccharomycopsis_malanga@Seq_1991) or (yHMPu5000035675_Kregervanrija_fluxuum@Seq_1289 and PDA1 [YER178W] and yHMPu5000034631_Martiniozyma_abiesophila@Seq_9182 and PDX1 [YGR193C] and LAT1 [YNL071W]) or (yHMPu5000035675_Kregervanrija_fluxuum@Seq_1289 and PDA1 [YER178W] and yHMPu5000034631_Martiniozyma_abiesophila@Seq_9182 and PDX1 [YGR193C] and yHMPu5000034952_Citeromyces_siamensis@Seq_160) or (yHMPu5000035675_Kregervanrija_fluxuum@Seq_1289 and PDA1 [YER178W] and yHMPu5000034952_Citeromyces_siamensis@Seq_5925 and PDX1 [YGR193C] and Saccharomycopsis_malanga@Seq_1991) or (yHMPu5000035675_Kregervanrija_fluxuum@Seq_1289 and PDA1 [YER178W] and yHMPu5000034952_Citeromyces_siamensis@Seq_5925 and PDX1 [YGR193C] and LAT1 [YNL071W]) or (yHMPu5000035675_Kregervanrija_fluxuum@Seq_1289 and PDA1 [YER178W] and yHMPu5000034952_Citeromyces_siamensis@Seq_5925 and PDX1 [YGR193C] and yHMPu5000034952_Citeromyces_siamensis@Seq_160)

24. malic enzyme (NADP), EC 1.1.1.38
   (S)-malate + NADP(+) => CO2 + NADPH + pyruvate  (mitochondrion)
   Genes: MAE1 [YKL029C] or yHMPu5000034952_Citeromyces_siamensis@Seq_11886 or yHMPu5000035672_Phaffomyces_thermotolerans@Seq_1344

25. fumarase, cytoplasmic, EC 4.2.1.2
   fumarate + H2O <=> (S)-malate  (cytoplasm)
   Genes: Metschnikowia_lockheadii@Seq_1491 or FUM1 [YPL262W] or yHAB155_Kazachstania_spencerorum@Seq_3898 or yHMPu5000034950_Citeromyces_hawaiiensis@Seq_4031 or yHMPu5000034952_Citeromyces_siamensis@Seq_5495 or yHMPu5000041840_Candida_wancherniae@Seq_4817

26. glycine cleavage system, EC 1.4.4.2, 1.8.1.4, 2.1.2.10
   L-glycine + NAD + THF => 5,10-methylenetetrahydrofolate + ammonium + CO2 + NADH  (mitochondrion)
   Genes: (GCV3 [YAL044C] and GCV1 [YDR019C] and LPD1 [YFL018C] and Hanseniaspora_vinae@Seq_2950) or (GCV3 [YAL044C] and GCV1 [YDR019C] and LPD1 [YFL018C] and Lachancea_waltii@Seq_272) or (GCV3 [YAL044C] and GCV1 [YDR019C] and LPD1 [YFL018C] and GCV2 [YMR189W]) or (GCV3 [YAL044C] and GCV1 [YDR019C] and LPD1 [YFL018C] and yHAB155_Kazachstania_spencerorum@Seq_3771) or (GCV3 [YAL044C] and GCV1 [YDR019C] and yHMPu5000034631_Martiniozyma_abiesophila@Seq_9182 and Hanseniaspora_vinae@Seq_2950) or (GCV3 [YAL044C] and GCV1 [YDR019C] and yHMPu5000034631_Martiniozyma_abiesophila@Seq_9182 and Lachancea_waltii@Seq_272) or (GCV3 [YAL044C] and GCV1 [YDR019C] and yHMPu5000034631_Martiniozyma_abiesophila@Seq_9182 and GCV2 [YMR189W]) or (GCV3 [YAL044C] and GCV1 [YDR019C] and yHMPu5000034631_Martiniozyma_abiesophila@Seq_9182 and yHAB155_Kazachstania_spencerorum@Seq_3771) or (GCV3 [YAL044C] and GCV1 [YDR019C] and yHMPu5000034952_Citeromyces_siamensis@Seq_5925 and Hanseniaspora_vinae@Seq_2950) or (GCV3 [YAL044C] and GCV1 [YDR019C] and yHMPu5000034952_Citeromyces_siamensis@Seq_5925 and Lachancea_waltii@Seq_272) or (GCV3 [YAL044C] and GCV1 [YDR019C] and yHMPu5000034952_Citeromyces_siamensis@Seq_5925 and GCV2 [YMR189W]) or (GCV3 [YAL044C] and GCV1 [YDR019C] and yHMPu5000034952_Citeromyces_siamensis@Seq_5925 and yHAB155_Kazachstania_spencerorum@Seq_3771)

27. hydroxyacylglutathione hydrolase, EC 3.1.2.6
   (R)-S-lactoylglutathione + H2O => (R)-lactate + glutathione + H+  (mitochondrion)
   Genes: GLO4 [YOR040W]

28. (R)-lactate:ferricytochrome-c 2-oxidoreductase, EC 1.1.2.4, 1.1.99.-
   (R)-lactate + 2 ferricytochrome c => 2 ferrocytochrome c + pyruvate  (mitochondrion)
   Genes: (Vanderwaltozyma_polyspora@Seq_1517 and CYC7 [YEL039C]) or (Vanderwaltozyma_polyspora@Seq_1517 and yHAB134_Kazachstania_turicensis@Seq_5330) or (DLD2 [YDL178W] and CYC7 [YEL039C]) or (DLD2 [YDL178W] and yHAB134_Kazachstania_turicensis@Seq_5330) or (yHAB155_Kazachstania_spencerorum@Seq_5190 and CYC7 [YEL039C]) or (yHAB155_Kazachstania_spencerorum@Seq_5190 and yHAB134_Kazachstania_turicensis@Seq_5330) or (yHAB155_Kazachstania_spencerorum@Seq_5619 and CYC7 [YEL039C]) or (yHAB155_Kazachstania_spencerorum@Seq_5619 and yHAB134_Kazachstania_turicensis@Seq_5330)

29. L-lactaldehyde:NADP+ 1-oxidoreductase, EC 1.1.1.-, 1.1.1.21, 1.1.1.265, 1.1.1.283
   H+ + methylglyoxal + NADPH => (S)-lactaldehyde + NADP(+)  (cytoplasm)
   Genes: Tetrapisispora_phaffii@Seq_3684 or YGL039W or GRE3 [YHR104W] or yHAB159_Kazachstania_solicola@Seq_1424 or yHAB160_Kazachstania_kunashirensis@Seq_5180 or yHMPu5000026142_Citeromyces_matritensis@Seq_4894 or yHMPu5000035046_Barnettozyma_populi@Seq_3049

30. aldehyde dehydrogenase (acetaldehyde, NADP), EC 1.2.1.4
   acetaldehyde + H2O + NADP(+) => acetate + 2 H+ + NADPH  (cytoplasm)
   Genes: ALD5 [YER073W] or yHAB134_Kazachstania_turicensis@Seq_2342 or yHAB158_Kazachstania_viticola@Seq_5305 or yHAB166_Kazachstania_yakushimaensis@Seq_248 or yHMPu5000034952_Citeromyces_siamensis@Seq_4262 or yHMPu5000034967_Candida_freyschussii@Seq_2194 or yHMPu5000034998_Cephaloascus_albidus@Seq_208 or yHMPu5000035018_Candida_canberraensis@Seq_585

31. acetyl-CoA synthetase, EC 6.2.1.1
   acetate + ATP + CoA => acetyl-CoA + AMP + diphosphate  (cytoplasm)
   Genes: Metschnikowia_ipomoeae@Seq_3027 or ACS1 [YAL054C] or yHAB159_Kazachstania_solicola@Seq_2359

32. 2-isopropylmalate synthase, EC 2.3.3.13
   3-methyl-2-oxobutanoate + acetyl-CoA + H2O => 2-isopropylmalate + CoA + H+  (cytoplasm)
   Genes: Metschnikowia_hamakuensis@Seq_5396 or LEU4 [YNL104C] or yHMPu5000034952_Citeromyces_siamensis@Seq_1682 or yHMPu5000035274_Wickerhamomyces_alni@Seq_3662 or yHMPu5000035703_Cyberlindnera_americana@Seq_448

Subsystem: Pyruvate metabolism